One subsystem of AGORA2 Pediococcus acidilactici ERR2221382, a genome-scale metabolic model of Pediococcus acidilactici ERR2221382, version 2.01: 9 reactions and 8 genes.
Reactions are grouped by the subsystem they have in other AGORA2 strains.

reaction | equation | compartment | EC | gene rule | PMID
3,4-Dihydroxy-2-butanone-4-phosphate synthase | D-ribulose 5-phosphate(2-) => 3,4-dihydroxy-2-butanone 4-phosphate + Formate + H+ | cytoplasm | 4.1.99.12 | ERR2221382.contigs.RAST.CDS.1448 and ERR2221382.contigs.RAST.CDS.1448 | -
riboflavin synthase | 4-(1-D-Ribitylamino)-5-aminouracil + 3,4-dihydroxy-2-butanone 4-phosphate => 6,7-Dimethyl-8-(1-D-ribityl)lumazine + 2 H2O + phosphate | cytoplasm | 2.5.1.9 | ERR2221382.contigs.RAST.CDS.1447 | -
riboflavin synthase | 2 6,7-Dimethyl-8-(1-D-ribityl)lumazine => 4-(1-D-Ribitylamino)-5-aminouracil + Riboflavin | cytoplasm | 2.5.1.9 | ERR2221382.contigs.RAST.CDS.1449 | -
Riboflavin Kinase | ATP + Riboflavin => ADP + FMN + H+ | cytoplasm | 2.7.1.26 | ERR2221382.contigs.RAST.CDS.1381 and ERR2221382.contigs.RAST.CDS.1381 | -
FMN Adenylyltransferase | ATP + FMN + H+ => FAD + Diphosphate | cytoplasm | 2.7.7.2 | ERR2221382.contigs.RAST.CDS.1381 and ERR2221382.contigs.RAST.CDS.1381 | -
GTP cyclohydrolase II | GTP + 3 H2O => 2,5-Diamino-6-hydroxy-4-(5-phosphoribosylamino)-pyrimidine + Formate + 2 H+ + Diphosphate | cytoplasm | 3.5.4.25 | ERR2221382.contigs.RAST.CDS.1448 | -
diaminohydroxyphosphoribosylaminopyrimidine deaminase | 2,5-Diamino-6-hydroxy-4-(5-phosphoribosylamino)-pyrimidine + H2O + H+ => 5-Amino-6-(5-phosphoribosylamino)uracil + Ammonium | cytoplasm | 3.5.4.26 | ERR2221382.contigs.RAST.CDS.1450 and ERR2221382.contigs.RAST.CDS.1450 | -
5-amino-6-(5-phosphoribosylamino)uracil reductase | 5-Amino-6-(5-phosphoribosylamino)uracil + H+ + NADPH => 5-Amino-6-(5-phosphoribitylamino)uracil + NADP+ | cytoplasm | 1.1.1.193 | ERR2221382.contigs.RAST.CDS.1450 | -
GTP diphosphokinase | ATP + GTP => AMP + Guanosine 3-diphosphate 5-triphosphate + H+ | cytoplasm | 2.7.6.5 | ERR2221382.contigs.RAST.CDS.1609 or ERR2221382.contigs.RAST.CDS.1890 or ERR2221382.contigs.RAST.CDS.197 | -

Subsystem: Vitamin B2 metabolism